KDO(2)-lipid A biosynthesis in Halodesulfovibrio spirochaetisodalis

Class: Glycolipid biosynthesis. Proteins placed by automatic annotation (unreviewed entries).

Other members. Genes: acpP (SP90_09470, A0A1B7XCI2)
